A KEGG organism pathway
Organism: Indicator indicator (greater honeyguide) (Eukaryotes > Animals > Birds > other Telluraves)
The steps and any description are KEGG's general ones. This genome's genes are matched to them by orthology.
Only part of this genome's gene assignments is listed here.

Interactions and regulation (reference wiring, genes placed by orthology)
  Key: -> activation, -| inhibition, => induced expression, =| repressed expression, --- binding, -+- dissociation, ..> indirect effect, -/- lost interaction, ... state change.
  L-Noradrenaline -> ADRB1
  ADRB1 -> GNAS
  GNAS -> ADCY1 group (ADCY1, ADCY2, ADCY3, ADCY5, ADCY6, ADCY7, ADCY8, ADCY9)
  ADCY1 group -> RAPGEF4
  RAPGEF4 -> MAPK14 group (MAPK14, MAPK13, MAPK12, MAPK11)
  L-Adrenaline -> ADRB1
  Isoproterenol -> ADRB1
  KCNK2 --- POPDC2/POPDC3
  3',5'-Cyclic AMP -> PRKACB; POPDC2/POPDC3
  PRKACB -> ATP1B1/ATP1B3/FXYD2; SLC9A1; KCNQ1/KCNE1/128981000 [KCNQ1]; ATP2B1/ATP2B2; SLC8A1/SLC8A3; SCN4B/128973714 [SCN5A]; CACNA1C group (CACNA1C, CACNA1D, CACNA1S, CACNA2D3, CACNG1, CACNG3, CACNG5); RYR2; PLN; PPP1R1A; CREB1 group (CREB1, ATF4, CREB3L2, CREB3L3, CREB3L1, CREB5) (phosphorylation)
  PLN --- ATP2A2/ATP2A3
  PPP1R1A -| PPP1CA/PPP1CC/PPP1CB
  PPP1CA/PPP1CC/PPP1CB -> PLN (dephosphorylation)
  GNAI2/128980971 [GNAI] -> MAPK1; PIK3CG/PIK3R5/PIK3R6
  PIK3CG/PIK3R5/PIK3R6 -> AKT3/AKT1
  PPP2CA group (PPP2CA, PPP2CB, PPP2R2B, PPP2R2C, PPP2R2A, PPP2R3B, PPP2R3A, PPP2R3C, PPP2R5D, PPP2R5A, PPP2R5E, PPP2R5C) -| CACNA1C group; RYR2 (dephosphorylation)
  Calcium cation -> CALML4 group (CALML4, CALM2, CALM1, 128981011 [CALM]); RYR2
  CALML4 group -> CAMK2G/CAMK2A/CAMK2D
  CAMK2G/CAMK2A/CAMK2D -> SCN4B/128973714 [SCN5A]; CACNA1C group; RYR2 (phosphorylation)
  PPP1CA/PPP1CC/PPP1CB -| CACNA1C group; RYR2 (dephosphorylation)
  TNNT2 -+- ACTC1
  ACTC1 --- MYL2/MYL3/128978467 [MYL4]
  PPP2CA group -| PPP1R1A (dephosphorylation)
  AGTR1 -> 128979568 [GNAQ]
  128979568 [GNAQ] -> PLCB1/PLCB4/PLCB2
  PLCB1/PLCB4/PLCB2 -> Diacylglycerol; D-myo-Inositol 1,4,5-trisphosphate
  Diacylglycerol -> PRKCA
  PRKCA -> PPP1R1A (phosphorylation)
  PRKCA -> MAPK1
  L-Noradrenaline -> ADRA1A/ADRA1B/ADRA1D
  ADRA1A/ADRA1B/ADRA1D -> 128979568 [GNAQ]
  L-Adrenaline -> ADRA1A/ADRA1B/ADRA1D
  Calcium cation -> PRKCA

Genes
  FXYD2 (128977827): sodium/potassium-transporting ATPase subunit gamma (FXYD domain-containing ion transport regulator 2) [K01538]
  ATP1B1 (128968129): sodium/potassium-transporting ATPase subunit beta [K01540]
  ATP1B3 (128970666): sodium/potassium-transporting ATPase subunit beta [K01540]
  BCL2 (128967607): apoptosis regulator Bcl-2 [K02161]
  CALML4 (128971979): calmodulin [K02183]
  CALM2 (128977364): calmodulin [K02183]
  128981011: calmodulin [K02183]
  CALM1 (128981400): calmodulin [K02183]
  PRKCA (128976680): classical protein kinase C alpha type [K02677; EC 2.7.11.13]
  ADRA1A (128978676): adrenergic receptor alpha-1A [K04135]
  ADRA1B (128972970): adrenergic receptor alpha-1B [K04136]
  ADRA1D (128974705): adrenergic receptor alpha-1D [K04137]
  ADRB1 (128967825): adrenergic receptor beta-1 [K04141]
  AGTR1 (128970823): angiotensin II receptor type 1 [K04166]
  PRKACB (128969318): protein kinase A [K04345; EC 2.7.11.11]
  RAPGEF4 (128967299): Rap guanine nucleotide exchange factor 4 [K04351]
  PPP2R2B (128973180): serine/threonine-protein phosphatase 2A regulatory subunit B [K04354]
  PPP2R2C (128974712): serine/threonine-protein phosphatase 2A regulatory subunit B [K04354]
  PPP2R2A (128978731): serine/threonine-protein phosphatase 2A regulatory subunit B [K04354]
  MAPK1 (128975794): mitogen-activated protein kinase 1/3 [K04371; EC 2.7.11.24]
  ATF4 (128971166): cyclic AMP-dependent transcription factor ATF-4 [K04374]
  PPP2CA (128973038): serine/threonine-protein phosphatase 2A catalytic subunit [K04382; EC 3.1.3.16]
  PPP2CB (128975453): serine/threonine-protein phosphatase 2A catalytic subunit [K04382; EC 3.1.3.16]
  MAPK14 (128978007): p38 MAP kinase [K04441; EC 2.7.11.24]
  MAPK13 (128978008): p38 MAP kinase [K04441; EC 2.7.11.24]
  MAPK12 (128980824): p38 MAP kinase [K04441; EC 2.7.11.24]
  MAPK11 (128981209): p38 MAP kinase [K04441; EC 2.7.11.24]
  AKT3 (128980721): RAC serine/threonine-protein kinase [K04456; EC 2.7.11.1]
  AKT1 (128981823): RAC serine/threonine-protein kinase [K04456; EC 2.7.11.1]
  CAMK2G (128968272): calcium/calmodulin-dependent protein kinase (CaM kinase) II [K04515; EC 2.7.11.17]
  CAMK2A (128973188): calcium/calmodulin-dependent protein kinase (CaM kinase) II [K04515; EC 2.7.11.17]
  CAMK2D (128975516): calcium/calmodulin-dependent protein kinase (CaM kinase) II [K04515; EC 2.7.11.17]
  GNAI2 (128971683): guanine nucleotide-binding protein G(i) subunit alpha [K04630]
  128980971: guanine nucleotide-binding protein G(i) subunit alpha [K04630]
  GNAS (128975219): guanine nucleotide-binding protein G(s) subunit alpha [K04632]
  128979568: guanine nucleotide-binding protein G(q) subunit alpha [K04634]
  128973714: voltage-gated sodium channel type V alpha [K04838]
  SCN4B (128977840): voltage-gated sodium channel type IV beta [K04848]
  CACNA1C (128971090): voltage-dependent calcium channel L type alpha-1C [K04850]
  CACNA1D (128971893): voltage-dependent calcium channel L type alpha-1D [K04851]
  CACNA1S (128978145): voltage-dependent calcium channel L type alpha-1S [K04857]
  CACNA2D3 (128971675): voltage-dependent calcium channel alpha-2/delta-3 [K04860]
  CACNG1 (128976527): voltage-dependent calcium channel gamma-1 [K04866]
  CACNG3 (128974495): voltage-dependent calcium channel gamma-3 [K04868]
  CACNG5 (128976608): voltage-dependent calcium channel gamma-5 [K04870]
  KCNE1 (128972130): potassium voltage-gated channel Isk-related subfamily E member 1 [K04894]
  KCNK2 (128979088): potassium channel subfamily K member 2 [K04913]
  KCNQ1 (128973887): potassium voltage-gated channel KQT-like subfamily member 1 [K04926]
  128981000: potassium voltage-gated channel KQT-like subfamily member 1 [K04926]
  RYR2 (128978819): ryanodine receptor 2 [K04962]
  SLC9A1 (128977640): solute carrier family 9 (sodium/hydrogen exchanger), member 1 [K05742]
  SLC8A1 (128979997): solute carrier family 8 (sodium/calcium exchanger) [K05849]
  SLC8A3 (128981395): solute carrier family 8 (sodium/calcium exchanger) [K05849]
  ATP2B1 (128971182): P-type Ca2+ transporter type 2B [K05850; EC 7.2.2.10]
  ATP2B2 (128971727): P-type Ca2+ transporter type 2B [K05850; EC 7.2.2.10]
  PLN (128975970): phospholamban [K05852]
  ATP2A2 (128975781): P-type Ca2+ transporter type 2A [K05853; EC 7.2.2.10]
  ATP2A3 (128977038): P-type Ca2+ transporter type 2A [K05853; EC 7.2.2.10]
  PLCB1 (128969111): phosphatidylinositol phospholipase C, beta [K05858; EC 3.1.4.11]
  PLCB4 (128969134): phosphatidylinositol phospholipase C, beta [K05858; EC 3.1.4.11]
  PLCB2 (128974071): phosphatidylinositol phospholipase C, beta [K05858; EC 3.1.4.11]
  CREB1 (128967264): cyclic AMP-responsive element-binding protein 1 [K05870]
  PPP1CA (128974164): serine/threonine-protein phosphatase PP1 catalytic subunit [K06269; EC 3.1.3.16]
  PPP1CC (128975874): serine/threonine-protein phosphatase PP1 catalytic subunit [K06269; EC 3.1.3.16]
  PPP1CB (128980717): serine/threonine-protein phosphatase PP1 catalytic subunit [K06269; EC 3.1.3.16]
  ADCY1 (128969980): adenylate cyclase 1 [K08041; EC 4.6.1.1]
  ADCY2 (128967457): adenylate cyclase 2 [K08042; EC 4.6.1.1]
  ADCY3 (128968844): adenylate cyclase 3 [K08043; EC 4.6.1.1]
  ADCY5 (128966860): adenylate cyclase 5 [K08045; EC 4.6.1.1]
  ADCY6 (128979024): adenylate cyclase 6 [K08046; EC 4.6.1.1]
  ADCY7 (128973507): adenylate cyclase 7 [K08047; EC 4.6.1.1]
  ADCY8 (128970162): adenylate cyclase 8 [K08048; EC 4.6.1.1]
  ADCY9 (128974533): adenylate cyclase 9 [K08049; EC 4.6.1.1]
  PPP1R1A (128980564): protein phosphatase 1 regulatory subunit 1A [K08050]
  CREB5 (128969940): cyclic AMP-responsive element-binding protein 5 [K09047]
  CREB3L2 (128971217): cyclic AMP-responsive element-binding protein 3 [K09048]
  CREB3L3 (128978256): cyclic AMP-responsive element-binding protein 3 [K09048]
  CREB3L1 (128981635): cyclic AMP-responsive element-binding protein 3 [K09048]
  MYL2 (128975663): myosin regulatory light chain 2 [K10351]
  PPP2R3B (128970571): serine/threonine-protein phosphatase 2A regulatory subunit B'' [K11583]
  PPP2R3A (128970608): serine/threonine-protein phosphatase 2A regulatory subunit B'' [K11583]
  PPP2R3C (128981469): serine/threonine-protein phosphatase 2A regulatory subunit B'' [K11583]
  PPP2R5D (128979184): serine/threonine-protein phosphatase 2A regulatory subunit B' [K11584]
  PPP2R5A (128980292): serine/threonine-protein phosphatase 2A regulatory subunit B' [K11584]
  PPP2R5E (128981507): serine/threonine-protein phosphatase 2A regulatory subunit B' [K11584]
  PPP2R5C (128981626): serine/threonine-protein phosphatase 2A regulatory subunit B' [K11584]
  TNNT2 (128978192): troponin T, cardiac muscle [K12045]
  ACTC1 (128981384): actin, alpha cardiac muscle [K12314]
  MYL3 (128973658): myosin light chain 3 [K12749]
  128978467: myosin light chain 4 [K12750]
  PIK3CG (128980995): phosphatidylinositol-4,5-bisphosphate 3-kinase catalytic subunit gamma [K21289; EC 2.7.1.153]
  PIK3R5 (128976587): phosphoinositide-3-kinase regulatory subunit 5/6 [K21290]
  PIK3R6 (128976626): phosphoinositide-3-kinase regulatory subunit 5/6 [K21290]
  POPDC2 (128970737): popeye domain-containing protein 2 [K26206]
  POPDC3 (128975960): popeye domain-containing protein 3 [K26207]

The pathway described above: Adrenergic signaling in cardiomyocytes - Indicator indicator (greater honeyguide)
KEGG pathway iin04261
Class: Organismal Systems > Circulatory system
